EMBL GEMs Zymobacter palmae DSM 10491: Nitrogen metabolism
Organism: Zymobacter palmae DSM 10491
6 reactions and 5 genes.
The model file names no subsystems; reactions are grouped by the subsystem or pathway that their identifiers have in BiGG, VMH, KEGG or MetaCyc, so a group may be only a fragment of its pathway.

- Allantoin + H2O → Allantoate + H+ in the cytosol. Allantoinase (EC 3.5.2.5), encoded by WP_038278943.1.
- H+ + NADH + 2 Nitric oxide → H2O + Nitrous oxide + NAD+ in the cytosol. NADH:flavorubredoxin oxidoreductase (EC 1.7.1.14), encoded by WP_027705000.1 and WP_027705001.1.
- Ubiquinol-8 [cytosol] + Nitrate [periplasm] → Ubiquinone-8 [cytosol] + H2O [periplasm] + Nitrite [periplasm]. Nitrate reductase (Ubiquinol-8), no gene assigned.
- NADH + 2 Nitric oxide + 2 O2 → H+ + NAD+ + 2 Nitrate in the cytosol. Nitric oxide dioxygenase (EC 1.14.12.17), encoded by WP_027705624.1.
- NADPH + 2 Nitric oxide + 2 O2 → H+ + NADP+ + 2 Nitrate in the cytosol. Nitric oxide dioxygenase (EC 1.14.12.17), encoded by WP_027705624.1.
- 2 H+ + H2O + (-)-Ureidoglycolate → CO2 + Glyoxylate + 2 Ammonium in the cytosol. Ureidoglycolate hydrolase (EC 3.5.3.19), encoded by WP_027705825.1.

Genes: WP_038278943.1, WP_027705000.1, WP_027705001.1, WP_027705624.1, WP_027705825.1